Organism: Dermabacter vaginalis AD1-86, genome GCF_001678905.1 (Actinomycetota); 3 of 4 orthologous groups of one pathway present.

- SerA, Phosphoglycerate dehydrogenase (COG0111; EC 1.1.1.95): DAD186_RS03625 (WP_065247541.1, 354 aa)
  (2R)-3-phosphoglycerate + NAD(+) = 3-phosphooxypyruvate + NADH + H(+)
- SerB, Phosphoserine phosphatase (COG0560; EC 3.1.3.3): DAD186_RS09605 (WP_065248483.1, 752 aa)
  (1) O-phospho-L-serine + H2O = L-serine + phosphate. (2) O-phospho-D-serine + H2O = D-serine + phosphate
- GlyA, Glycine/serine hydroxymethyltransferase (COG0112; EC 2.1.2.1): DAD186_RS07630 (WP_065248160.1, 422 aa)
  (6R)-5,10-methylene-5,6,7,8-tetrahydrofolate + glycine + H2O = (6S)-5,6,7,8-tetrahydrofolate + L-serine
Not found in this genome: SerC (COG1932)

Pathway or system: Serine biosynthesis.
